Isopentenyl diphosphate biosynthesis via DXP pathway in Halomonas halmophila

Class: Isoprenoid biosynthesis. Proteins placed by automatic annotation (unreviewed entries).

Sub-pathway: isopentenyl diphosphate from 1-deoxy-D-xylulose 5-phosphate
Step 1 of 6: 1-deoxy-D-xylulose-5-phosphate reductoisomerase (EC 1.1.1.267). Genes: dxr (HHA01_00140, A0A4Y4EV30)
  2-C-methyl-D-erythritol 4-phosphate + NADP(+) = 1-deoxy-D-xylulose 5-phosphate + NADPH + H(+) [RHEA:13717]
Step 2 of 6: 2-C-methyl-D-erythritol 4-phosphate cytidylyltransferase (EC 2.7.7.60). Genes: ispD (HHA01_01780, A0A4Y4F265)
  2-C-methyl-D-erythritol 4-phosphate + CTP + H(+) = 4-CDP-2-C-methyl-D-erythritol + diphosphate [RHEA:13429]
Step 3 of 6: 4-(cytidine 5'-diphospho)-2-C-methyl-D-erythritol kinase (EC 2.7.1.148). Genes: ispE (HHA01_10870, A0A4Y4F3C2)
  4-CDP-2-C-methyl-D-erythritol + ATP = 4-CDP-2-C-methyl-D-erythritol 2-phosphate + ADP + H(+) [RHEA:18437]
Step 4 of 6: 2-C-methyl-D-erythritol 2,4-cyclodiphosphate synthase (EC 4.6.1.12). Genes: ispF (HHA01_01790, A0A4Y4ETI3)
  4-CDP-2-C-methyl-D-erythritol 2-phosphate = 2-C-methyl-D-erythritol 2,4-cyclic diphosphate + CMP [RHEA:23864]
Step 5 of 6: (E)-4-hydroxy-3-methylbut-2-enyl-diphosphate synthase (flavodoxin) (EC 1.17.7.3). Genes: ispG (HHA01_20260, A0A4Y4EZ03)
  (2E)-4-hydroxy-3-methylbut-2-enyl diphosphate + oxidized [flavodoxin] + H2O + 2 H(+) = 2-C-methyl-D-erythritol 2,4-cyclic diphosphate + reduced [flavodoxin] [RHEA:43604]
Step 6 of 6: 4-hydroxy-3-methylbut-2-enyl diphosphate reductase (EC 1.17.7.4). Genes: ispH (HHA01_21880, A0A4Y4F7U3)
  dimethylallyl diphosphate + 2 oxidized [2Fe-2S]-[ferredoxin] + H2O = (2E)-4-hydroxy-3-methylbut-2-enyl diphosphate + 2 reduced [2Fe-2S]-[ferredoxin] + 2 H(+) [RHEA:24825]
  isopentenyl diphosphate + 2 oxidized [2Fe-2S]-[ferredoxin] + H2O = (2E)-4-hydroxy-3-methylbut-2-enyl diphosphate + 2 reduced [2Fe-2S]-[ferredoxin] + 2 H(+) [RHEA:24488]
